Nucleotide excision repair - Limnoglobus roseus
KEGG pathway lrs03420
Organism: Limnoglobus roseus (Prokaryotes > Bacteria > Planctomycetota > Limnoglobus)
The steps and any description are KEGG's general ones. This genome's genes are matched to them by orthology.
Class: Genetic Information Processing > Replication and repair

Nucleotide excision repair (NER) is a mechanism to recognize and repair bulky DNA damage caused by compounds, environmental carcinogens, and exposure to UV-light. In humans hereditary defects in the NER pathway are linked to at least three diseases: xeroderma pigmentosum (XP), Cockayne syndrome (CS), and trichothiodystrophy (TTD). The repair of damaged DNA involves at least 30 polypeptides within two different sub-pathways of NER known as transcription-coupled repair (TCR-NER) and global genome repair (GGR-NER). TCR refers to the expedited repair of lesions located in the actively transcribed strand of genes by RNA polymerase II (RNAP II). In GGR-NER the first step of damage recognition involves XPC-hHR23B complex together with XPE complex (in prokaryotes, uvrAB complex). The following steps of GGR-NER and TCR-NER are similar.

Genes:
  mfd (PX52LOC_07428): transcription-repair coupling factor [K03723; EC 5.6.2.4]
  PX52LOC_04621: excinuclease ABC subunit UvrA [K03701]
  PX52LOC_05451: excinuclease ABC subunit UvrA [K03701]
  PX52LOC_07932: excinuclease ABC subunit UvrA [K03701]
  PX52LOC_00343: excinuclease ABC subunit UvrB [K03702]
  PX52LOC_06860: ethanolamine utilization protein [K03703]
  PX52LOC_00005: excinuclease ABC subunit UvrC [K03703]
  PX52LOC_04370: ATP-dependent DNA helicase [K03657; EC 5.6.2.4]
  PX52LOC_05239: ATP-dependent DNA helicase [K03657; EC 5.6.2.4]
  PX52LOC_07419: DNA polymerase I [K02335; EC 2.7.7.7]
  PX52LOC_06856: NAD-dependent DNA ligase LigA [K01972; EC 6.5.1.2]
  PX52LOC_03444: helicase [K10843; EC 5.6.2.4]
